AGORA2 Porphyromonas asaccharolytica PR426713P I: Purine catabolism
Organism: Porphyromonas asaccharolytica PR426713P I
12 reactions and 11 genes.
Reactions are grouped by the subsystem they have in other AGORA2 strains.

reaction | equation | compartment | EC | gene rule | PMID
5AIZCDC: 5aizc decarboxylase | 5-amino-1-(5-phospho-D-ribosyl)imidazole-4-carboxylate + H+ → 5-amino-1-(5-phospho-D-ribosyl)imidazole + CO2 | cytoplasm | 4.1.1.21 | (HMPREF9294_RS00525 and unknown gene) or HMPREF9294_RS00525 | -
5HISAH: 5-Hydroxyisourate amidohydrolase | 5-Hydroxyisourate + H2O ⇌ 5-Hydroxy-2-oxo-4-ureido-2,5-dihydro-1H-imidazole-5-carboxylate + H+ | cytoplasm | - | WP_004330445.1 or HMPREF9294_RS00745 | -
NTD11: 5-Nucleotidase (IMP) | H2O + IMP → Inosine + phosphate | cytoplasm | 3.1.3.5, 3.1.3.99 | HMPREF9294_RS01270 or HMPREF9294_RS06825 | -
PUNP5: Purine-Nucleoside Phosphorylase (Inosine) | Inosine + phosphate ⇌ Hypoxanthine + alpha-D-Ribose 1-phosphate | cytoplasm | 2.4.2.1, 2.4.2.15 | HMPREF9294_RS07355 or HMPREF9294_RS08030 or WP_004331711.1 or WP_004330446.1 | -
PUNP6: Purine-Nucleoside Phosphorylase (Deoxyinosine) | Deoxyinosine + phosphate ⇌ 2-Deoxy-D-ribose 1-phosphate + Hypoxanthine | cytoplasm | 2.4.2.1, 2.4.2.4 | HMPREF9294_RS07355 or HMPREF9294_RS08030 or WP_004331711.1 | -
PUNP2: Purine-Nucleoside Phosphorylase (Deoxyadenosine) | 2-deoxyadenosine + phosphate ⇌ 2-Deoxy-D-ribose 1-phosphate + Adenine | cytoplasm | 2.4.2.1 | HMPREF9294_RS08030 or HMPREF9294_RS07355 or WP_004331711.1 | -
PUNP4: Purine-Nucleoside Phosphorylase (Deoxyguanosine) | Deoxyguanosine + phosphate ⇌ 2-Deoxy-D-ribose 1-phosphate + Guanine | cytoplasm | 2.4.2.1, 2.4.2.4 | HMPREF9294_RS07355 or HMPREF9294_RS08030 or WP_004331711.1 | -
PUNP3: Purine-Nucleoside Phosphorylase (Guanosine) | Guanosine + phosphate ⇌ Guanine + alpha-D-Ribose 1-phosphate | cytoplasm | 2.4.2.1, 2.4.2.15 | HMPREF9294_RS08030 or HMPREF9294_RS07355 or WP_004331711.1 or WP_004330446.1 | -
PNSDOPRT: Purine nucleoside:orthophosphate ribosyltransferase | Nebularine + phosphate ⇌ Purine + alpha-D-Ribose 1-phosphate | cytoplasm | - | WP_004331711.1 | -
UICH: 5-Ureido-4-imidazole carboxylate hydrolase | 5-Ureido-4-imidazole carboxylate + H2O + 2 H+ ⇌ 4-Amino-5-imidazolecarboxylic acid + CO2 + Ammonium | cytoplasm | - | HMPREF9294_RS07875 | -
URDGLYAH: Ureidoglycine aminohydrolase | H2O + Ureidoglycine ⇌ Ammonium + (-)-Ureidoglycolate | cytoplasm | 3.5.3.26 | HMPREF9294_RS07875 | -
XPPTr: Xanthine phosphoribosyltransferase, reversible | Diphosphate + Xanthosine 5-phosphate ⇌ 5-Phospho-alpha-D-ribose 1-diphosphate + Xanthine | cytoplasm | 2.4.2.22, 2.4.2.8 | HMPREF9294_RS02045 | -